MapMan bin: Solute transport > carrier-mediated transport > APC superfamily > APC family > gamma-aminobutyric acid transporter (GABP)
Species: Oryza brachyantha
Database: MapMan bin assignment (PLAZA 5.0)
Identifier: 24.2.3.5.3
Parent bin: Solute transport > carrier-mediated transport > APC superfamily > APC family

Genes assigned to this bin (7):
- LOC102704924 (amino-acid permease BAT1 homolog)
- LOC102705768 (amino-acid permease BAT1 homolog)
- LOC102706055 (amino-acid permease BAT1 homolog)
- OB01G52750
- OB01G52760
- OB04G20440
- OB09G16390
